One subsystem of AGORA2 Prevotella ruminicola 23, a genome-scale metabolic model of Prevotella ruminicola 23, version 2.01: 3 reactions and 6 genes.
Reactions are grouped by the subsystem they have in other AGORA2 strains.

1. 2-Dehydro-3-deoxy-L-arabinonate hydro-lyase, EC 4.2.1.43
   2-Dehydro-3-deoxy-L-pentonate => 2,5-Dioxopentanoate + Water  (cytoplasm)
   Genes: g.559.peg.52

2. galactarate dehydratase, EC 4.2.1.42
   D-Galactarate => 5-Dehydro-4-deoxy-D-glucarate + Water  (cytoplasm)
   Genes: g.559.peg.934 or g.559.peg.920 or g.559.peg.1939 or g.559.peg.49

3. 5-Dehydro-4-deoxy-D-glucarate hydro-lyase (decarboxylating), irreversible
   5-Dehydro-4-deoxy-D-glucarate + proton => 2,5-Dioxopentanoate + Carbon dioxide + Water  (cytoplasm)
   Genes: g.559.peg.2274

Subsystem: Ascorbate and aldarate metabolism